L-isoleucine biosynthesis in Caulobacter henricii

Class: Amino-acid biosynthesis. Proteins placed by automatic annotation (unreviewed entries).

Sub-pathway: L-isoleucine from 2-oxobutanoate
Step 1 of 4: acetolactate synthase (EC 2.2.1.6). Genes: AQ619_11820 (A0A0P0P0L2), AQ619_11815 (A0A0P0P0U2)
  2 pyruvate + H(+) = (2S)-2-acetolactate + CO2 [RHEA:25249]
Step 2 of 4: ketol-acid reductoisomerase (NADP(+)) (EC 1.1.1.86); ketol-acid reductoisomerase [NAD(P)(+)] (EC 1.1.1.383). Genes: ilvC (AQ619_11920, A0A0P0P0K8)
  (2R)-2,3-dihydroxy-3-methylbutanoate + NADP(+) = (2S)-2-acetolactate + NADPH + H(+) [RHEA:22068]
  (2R,3R)-2,3-dihydroxy-3-methylpentanoate + NADP(+) = (S)-2-ethyl-2-hydroxy-3-oxobutanoate + NADPH + H(+) [RHEA:13493]
Step 3 of 4: dihydroxy-acid dehydratase (EC 4.2.1.9). Genes: ilvD (AQ619_11375, A0A0P0P136)
  (2R,3R)-2,3-dihydroxy-3-methylpentanoate = (S)-3-methyl-2-oxopentanoate + H2O [RHEA:27694]
  (2R)-2,3-dihydroxy-3-methylbutanoate = 3-methyl-2-oxobutanoate + H2O [RHEA:24809]
Step 4 of 4: branched-chain-amino-acid transaminase (EC 2.6.1.42). Genes: AQ619_05060 (A0A0P0NYH6)
  L-isoleucine + 2-oxoglutarate = (S)-3-methyl-2-oxopentanoate + L-glutamate [RHEA:24801]
  L-valine + 2-oxoglutarate = 3-methyl-2-oxobutanoate + L-glutamate [RHEA:24813]
  L-leucine + 2-oxoglutarate = 4-methyl-2-oxopentanoate + L-glutamate [RHEA:18321]
